# Nutrient uptake > metal homeostasis > iron > long-distance iron transport > ferric cation chelator protein (FPN)

Organism: Amborella trichopoda
Source: MapMan bin assignment (PLAZA 5.0)

Genes assigned to this bin (1):
- ATR0594G059

Identifier: 25.4.2.5.2
Parent bin: Nutrient uptake > metal homeostasis > iron > long-distance iron transport
